Vitamin B6 metabolism in Flavonifractor plautii ERR1022446
Subsystem of AGORA2 Flavonifractor plautii ERR1022446, a genome-scale metabolic model of Flavonifractor plautii ERR1022446, version 2.01. It holds 7 reactions and 5 genes.

- D-Erythrose 4-phosphate + H2O + NAD+ <-> 4-Phospho-D-erythronate + 2 H+ + NADH in the cytosol. Erythrose 4-phosphate dehydrogenase (EC 1.2.1.72), encoded by ERR1022446.contigs.RAST.CDS.3304. MetaNetX MNXR1822.
- Glyceraldehyde 3-phosphate + L-glutamine + D-ribulose 5-phosphate(2-) -> L-glutamate + 3 H2O + H+ + phosphate + Pyridoxal 5-phosphate in the cytosol. Pyridoxine biosynthesis glutamine amidotransferase (EC 2.4.2.-), no gene assigned. MetaNetX MNXR79873.
- L-glutamate + 2-Oxo-3-hydroxy-4-phosphobutanoate <-> 2-Oxoglutarate + O-Phospho-4-hydroxy-L-threonine in the cytosol. O-Phospho-4-hydroxy-L-threonine:2-oxoglutarate aminotransferase (EC 2.6.1.52), encoded by ERR1022446.contigs.RAST.CDS.3315. MetaNetX MNXR32039.
- H2O + O-Phospho-4-hydroxy-L-threonine -> 4-Hydroxy-L-threonine + phosphate in the cytosol. 4-Hydroxy-L-threonine synthase (EC 4.2.3.1), encoded by ERR1022446.contigs.RAST.CDS.3034 or ERR1022446.contigs.RAST.CDS.1577. MetaNetX MNXR239.
- ATP + Pyridoxamine -> ADP + H+ + Pyridoxamine 5-phosphate in the cytosol. Pyridoxamine Kinase (EC 2.7.1.35), encoded by ERR1022446.contigs.RAST.CDS.392. Rhea 25107; KEGG R02493; MetaNetX MNXR103357.
- ATP + Pyridoxal -> ADP + H+ + Pyridoxal 5-phosphate in the cytosol. Pyridoxal Kinase (EC 2.7.1.35), encoded by ERR1022446.contigs.RAST.CDS.392. Rhea 10227; KEGG R00174; MetaNetX MNXR103361.
- ATP + Pyridoxine -> ADP + H+ + Pyridoxine 5-phosphate in the cytosol. Pyridoxine Kinase (EC 2.7.1.35), encoded by ERR1022446.contigs.RAST.CDS.392. Rhea 25111; KEGG R01909; MetaNetX MNXR103362.

Genes: ERR1022446.contigs.RAST.CDS.3034, ERR1022446.contigs.RAST.CDS.1577, ERR1022446.contigs.RAST.CDS.3304, ERR1022446.contigs.RAST.CDS.3315, ERR1022446.contigs.RAST.CDS.392